EMBL GEMs Dermatophilus congolensis DSM 44180 NBRC 105199: Histidine metabolism
Organism: Dermatophilus congolensis DSM 44180 NBRC 105199
5 reactions and 5 genes.
The model file names no subsystems; reactions are grouped by the subsystem or pathway that their identifiers have in BiGG, VMH, KEGG or MetaCyc, so a group may be only a fragment of its pathway.

reaction | equation | compartment | EC | gene rule | PMID
Histidase r | L-Histidine => Ammonium + Urocanate | cytosol | 4.3.1.3 | hutH | -
Urocanase | H2O + Urocanate => 4-Imidazolone-5-propanoate | cytosol | 4.2.1.49 | hutU | -
Imidazolonepropionase | H2O + 4-Imidazolone-5-propanoate => H+ + N-Formimidoyl-L-glutamate | cytosol | 3.5.2.7 | hutI | -
Formimidoylglutamase | H+ + H2O + N-Formimidoyl-L-glutamate => L-Glutamate + Formamide | cytosol | 3.5.3.8 | hutG | -
Phosphoribosylpyrophosphate synthetase | ATP + Alpha-D-Ribose 5-phosphate <=> AMP + H+ + 5-Phospho-alpha-D-ribose 1-diphosphate | cytosol | 2.7.6.1 | CKV89_RS10640 | -

Genes: hutG, hutH, hutI, CKV89_RS10640, hutU